Isopentenyl diphosphate biosynthesis via DXP pathway in Propionibacterium australiense

Class: Isoprenoid biosynthesis. Proteins placed by automatic annotation (unreviewed entries).

Sub-pathway: isopentenyl diphosphate from 1-deoxy-D-xylulose 5-phosphate
Step 1 of 6: 1-deoxy-D-xylulose-5-phosphate reductoisomerase (EC 1.1.1.267). Genes: dxr (PROPAUS_1980, A0A383S7N9)
  2-C-methyl-D-erythritol 4-phosphate + NADP(+) = 1-deoxy-D-xylulose 5-phosphate + NADPH + H(+) [RHEA:13717]
Step 3 of 6: 4-(cytidine 5'-diphospho)-2-C-methyl-D-erythritol kinase (EC 2.7.1.148). Genes: ispE (PROPAUS_1761, A0A383S755)
  4-CDP-2-C-methyl-D-erythritol + ATP = 4-CDP-2-C-methyl-D-erythritol 2-phosphate + ADP + H(+) [RHEA:18437]
Step 4 of 6: 2-C-methyl-D-erythritol 2,4-cyclodiphosphate synthase (EC 4.6.1.12). Genes: ispF (PROPAUS_0938, A0A383S554)
  4-CDP-2-C-methyl-D-erythritol 2-phosphate = 2-C-methyl-D-erythritol 2,4-cyclic diphosphate + CMP [RHEA:23864]
Step 5 of 6: (E)-4-hydroxy-3-methylbut-2-enyl-diphosphate synthase (flavodoxin) (EC 1.17.7.3). Genes: ispG (PROPAUS_1978, A0A383S848)
  (2E)-4-hydroxy-3-methylbut-2-enyl diphosphate + oxidized [flavodoxin] + H2O + 2 H(+) = 2-C-methyl-D-erythritol 2,4-cyclic diphosphate + reduced [flavodoxin] [RHEA:43604]
Step 6 of 6: 4-hydroxy-3-methylbut-2-enyl diphosphate reductase (EC 1.17.7.4). Genes: ispH (PROPAUS_2218, A0A383S9W9)
  dimethylallyl diphosphate + 2 oxidized [2Fe-2S]-[ferredoxin] + H2O = (2E)-4-hydroxy-3-methylbut-2-enyl diphosphate + 2 reduced [2Fe-2S]-[ferredoxin] + 2 H(+) [RHEA:24825]
  isopentenyl diphosphate + 2 oxidized [2Fe-2S]-[ferredoxin] + H2O = (2E)-4-hydroxy-3-methylbut-2-enyl diphosphate + 2 reduced [2Fe-2S]-[ferredoxin] + 2 H(+) [RHEA:24488]
